AGORA2 Anaerococcus lactolyticus ATCC 51172: Ubiquinone and other terpenoid-quinone biosynthesis
Organism: Anaerococcus lactolyticus ATCC 51172
13 reactions and 1 gene.

- 4-hydroxybenzoate + all-trans-Octaprenyl diphosphate -> 3-Octaprenyl-4-hydroxybenzoate + Diphosphate in the cytosol. Hydroxybenzoate octaprenyltransferase (EC 2.5.1.39), no gene assigned.
- 3-Octaprenyl-4-hydroxybenzoate + H+ -> 2-Octaprenylphenol + CO2 in the cytosol. Octaprenyl-hydroxybenzoate decarboxylase (EC 4.1.1.-), no gene assigned.
- 2-Octaprenylphenol + 2 ATP + 3 H2O + NAD+ -> 2-Octaprenyl-6-hydroxyphenol + 2 ADP + 3 H+ + NADH + 2 phosphate in the cytosol. 2-Octaprenylphenol hydroxylase (anaerobic), no gene assigned.
- 2-Octaprenyl-6-hydroxyphenol + S-Adenosyl-L-methionine -> 2-Octaprenyl-6-methoxyphenol + S-Adenosyl-L-homocysteine + H+ in the cytosol. 2-octaprenyl-6-hydroxyphenol methylase (EC 2.1.1.222, 2.1.1.64), no gene assigned.
- 2-Octaprenyl-6-methoxyphenol + 2 ATP + 3 H2O + NAD+ -> 2-Octaprenyl-6-methoxy-1,4-benzoquinol + 2 ADP + 3 H+ + NADH + 2 phosphate in the cytosol. 2-octaprenyl-6-methoxyphenol hydroxylase (anaerobic) (EC 1.14.13.-), no gene assigned.
- 2-Octaprenyl-6-methoxy-1,4-benzoquinol + S-Adenosyl-L-methionine -> 2-Octaprenyl-3-methyl-6-methoxy- 1,4-benzoquinol + S-Adenosyl-L-homocysteine + H+ in the cytosol. 2-Octaprenyl-6-methoxy-benzoquinol methylase (EC 2.1.1.201), no gene assigned.
- 2-Octaprenyl-3-methyl-6-methoxy- 1,4-benzoquinol + 2 ATP + 3 H2O + NAD+ -> 2-Octaprenyl-3-methyl-5-hydroxy-6-methoxy-1,4-benzoquinol + 2 ADP + 3 H+ + NADH + 2 phosphate in the cytosol. 2-Octaprenyl-3-methyl-6-methoxy-1,4-benzoquinol hydroxylase (anaerobic) (EC 1.14.13.-), no gene assigned.
- 2-Octaprenyl-3-methyl-5-hydroxy-6-methoxy-1,4-benzoquinol + S-Adenosyl-L-methionine -> S-Adenosyl-L-homocysteine + H+ + Ubiquinol-8 in the cytosol. 3-Dimethylubiquinonol 3-methyltransferase (EC 2.1.1.64), no gene assigned.
- S-Adenosyl-L-homocysteine + H+ + Menaquinone 7 -> 2-Demethylmenaquinone 7 + S-Adenosyl-L-methionine in the cytosol. S-adenosylmethione:2-demthylmenaquinone methyltransferase (menaquinone 7), reversed (EC 2.1.1.163), no gene assigned.
- 2-Demethylmenaquinone 7 + CO2 + NADH + Diphosphate -> 1,4-Dihydroxy-2-naphthoate + all-trans-Heptaprenyl diphosphate + NAD+ in the cytosol. 1,4-dihydroxy-2-naphthoate polyprenyltransferase (EC 2.5.1.74), no gene assigned.
- 1,4-Dihydroxy-2-naphthoate + H+ + all-trans-Octaprenyl diphosphate -> 2-Demethylmenaquinol 8 + CO2 + Diphosphate in the cytosol. 1,4-dihydroxy-2-naphthoate octaprenyltransferase (EC 2.5.1.74), no gene assigned.
- 2-Demethylmenaquinone 8 + S-Adenosyl-L-methionine -> S-Adenosyl-L-homocysteine + H+ + Menaquinone 8 in the cytosol. S-adenosylmethione:2-demthylmenaquinone methyltransferase (menaquinone 8), encoded by HMPREF0072_RS06040.
- S-Adenosyl-L-methionine + Demethylphylloquinone <-> S-Adenosyl-L-homocysteine + H+ + phylloquinone in the cytosol. 2-heptaprenyl-1,4-naphthoquinone methyltransferase (EC 2.1.1.163) (EC 2.1.1.-), encoded by HMPREF0072_RS06040.